Organism: Spirochaeta lutea. Proteins placed by automatic annotation (unreviewed entries).

Sub-pathway: L-seryl-tRNA(Sec) from L-serine and tRNA(Sec)
Step 1 of 1: serine--tRNA ligase (EC 6.1.1.11). Genes: serS (DC28_05295, A0A098R384)
  tRNA(Sec) + L-serine + ATP = L-seryl-tRNA(Sec) + AMP + diphosphate + H(+) [RHEA:42580]
  tRNA(Ser) + L-serine + ATP = L-seryl-tRNA(Ser) + AMP + diphosphate + H(+) [RHEA:12292]

Pathway: selenocysteinyl-tRNA(Sec) biosynthesis (aminoacyl-trna biosynthesis) in Spirochaeta lutea.
